L-histidine degradation into L-glutamate in Sylvia atricapilla

Class: Amino-acid degradation. Proteins placed by automatic annotation (unreviewed entries).

Sub-pathway: N-formimidoyl-L-glutamate from L-histidine
Step 3 of 3: imidazolonepropionase (EC 3.5.2.7). Genes: Amdhd1 (SYLATR_R01976, A0A7K7EE45)
  4-imidazolone-5-propanoate + H2O = N-formimidoyl-L-glutamate [RHEA:23660]
